Isopentenyl diphosphate biosynthesis via mevalonate pathway in Zizania palustris

Class: Isoprenoid biosynthesis. Proteins placed by automatic annotation (unreviewed entries).

Other members. Genes: GUJ93_ZPchr0013g36875 (A0A8J6BVK9)
